Polyketide sugar unit biosynthesis - Streptomyces coelicolor
KEGG pathway sco00523
Organism: Streptomyces coelicolor (Prokaryotes > Bacteria > Actinomycetota > Streptomyces)
Genes are placed on KEGG's reference pathway by orthology. The organism may not use every step.
Class: Metabolism > Metabolism of terpenoids and polyketides

[dTDP-L-Rha biosynthesis, Glc-1P => dTDP-L-Rha (module M00793, partly present)]
Step 1: D-Glucose 1-phosphate => dTDP-glucose. Reaction R02328. No gene is listed for this step.
Step 2: dTDP-glucose => dTDP-4-oxo-6-deoxy-D-glucose. dTDP-glucose <=> dTDP-4-oxo-6-deoxy-D-glucose + H2O (R06513, EC 4.2.1.46). Catalysed by dTDP-glucose 4,6-dehydratase: SCF81.08c (SCO0749), SC6C5.15 (SCO6179), SC9H11.24 (SCO7370).
Step 3: dTDP-4-oxo-6-deoxy-D-glucose <=> dTDP-4-dehydro-beta-L-rhamnose (R06514, EC 5.1.3.13). Catalysed by dTDP-4-dehydrorhamnose 3,5-epimerase: SCF62.26 (SCO0400).
Step 4: dTDP-4-dehydro-beta-L-rhamnose => dTDP-L-rhamnose. dTDP-L-rhamnose + NADP+ <=> dTDP-4-dehydro-beta-L-rhamnose + NADPH + H+ (R02777, EC 1.1.1.133). Catalysed by dTDP-4-dehydrorhamnose reductase: SC8A11.22 (SCO7194).

[Further reactions]
  dTDP-6-deoxy-beta-L-talose <=> dTDP-L-rhamnose (R10279, EC 5.1.3.25). Catalysed by dTDP-L-rhamnose 4-epimerase: SCH22A.17 (SCO3739).
